# Arginine biosynthesis - Deinococcus wulumuqiensis
KEGG pathway dwu00220
Organism: Deinococcus wulumuqiensis (Prokaryotes > Bacteria > Deinococcota > Deinococcus)
Projected from a reference pathway through KEGG orthologs, so not all of it need apply to this organism.
Class: Metabolism > Amino acid metabolism

Arginine biosynthesis, ornithine => arginine (module M00844, complete in this genome)
Step 1: Carbamoyl phosphate + L-Ornithine => L-Citrulline. Carbamoyl phosphate + L-Ornithine <=> Orthophosphate + L-Citrulline (R01398, EC 2.1.3.3). Catalysed by ornithine carbamoyltransferase: argF (DVJ83_11545).
Step 2: L-Citrulline + L-Aspartate => N-(L-Arginino)succinate. ATP + L-Citrulline + L-Aspartate <=> AMP + Diphosphate + N-(L-Arginino)succinate (R01954, EC 6.3.4.5). Catalysed by argininosuccinate synthase: DVJ83_07925.
Step 3: N-(L-Arginino)succinate => L-Arginine + Fumarate. N-(L-Arginino)succinate <=> Fumarate + L-Arginine (R01086, EC 4.3.2.1). Catalysed by argininosuccinate lyase: argH (DVJ83_07905), DVJ83_16555.

Ornithine-ammonia cycle (module M00978, partly present)
Step 1: Ammonia => L-Glutamine. ATP + L-Glutamate + Ammonia <=> ADP + Orthophosphate + L-Glutamine (R00253, EC 6.3.1.2). Catalysed by glutamine synthetase: glnA (DVJ83_00040), DVJ83_01200.
Step 2: L-Glutamine => Carbamoyl phosphate. 2 ATP + L-Glutamine + HCO3- + H2O <=> 2 ADP + Orthophosphate + L-Glutamate + Carbamoyl phosphate (R00575, EC 6.3.5.5). Catalysed by carbamoyl-phosphate synthase large subunit: DVJ83_07940; carbamoyl-phosphate synthase small subunit: carA (DVJ83_07880).
Step 3: Carbamoyl phosphate => L-Citrulline. Reaction R01398 (argF), as in step 1 of module M00844.
Step 4: L-Citrulline => N-(L-Arginino)succinate. Reaction R01954 (DVJ83_07925), as in step 2 of module M00844.
Step 5: N-(L-Arginino)succinate => L-Arginine. Reaction R01086 (argH, DVJ83_16555), as in step 3 of module M00844.
Step 6: L-Arginine => CO2 + Ammonia. Reaction R13308. No gene is listed for this step.

Ornithine biosynthesis, glutamate => ornithine (module M00028, partly present)
Step 1: L-Glutamate => N-Acetyl-L-glutamate. Acetyl-CoA + L-Glutamate <=> CoA + N-Acetyl-L-glutamate (R00259, EC 2.3.1.1). Catalysed by amino-acid N-acetyltransferase: DVJ83_07885; glutamate N-acetyltransferase / amino-acid N-acetyltransferase: DVJ83_06080.
Step 2: N-Acetyl-L-glutamate => N-Acetyl-L-glutamate 5-phosphate. ATP + N-Acetyl-L-glutamate <=> ADP + N-Acetyl-L-glutamate 5-phosphate (R02649, EC 2.7.2.8). Catalysed by acetylglutamate kinase: argB (DVJ83_10045).
Step 3: N-Acetyl-L-glutamate 5-phosphate => N-Acetyl-L-glutamate 5-semialdehyde. N-Acetyl-L-glutamate 5-semialdehyde + Orthophosphate + NADP+ <=> N-Acetyl-L-glutamate 5-phosphate + NADPH + H+ (R03443, EC 1.2.1.38). Catalysed by N-acetyl-gamma-glutamyl-phosphate reductase: argC (DVJ83_11530).
Step 4: N-Acetyl-L-glutamate 5-semialdehyde => N-Acetylornithine. Reaction R02283. No gene is listed for this step.
Step 5: N-Acetylornithine <=> L-Ornithine. N-Acetylornithine + L-Glutamate <=> L-Ornithine + N-Acetyl-L-glutamate (R02282, EC 2.3.1.35). Catalysed by glutamate N-acetyltransferase / amino-acid N-acetyltransferase: DVJ83_06080.

Ornithine biosynthesis, mediated by LysW, glutamate => ornithine (module M00763, partly present)
Step 1: L-Glutamate => LysW-L-glutamate. Reaction R10929. No gene is listed for this step.
Step 2: LysW-L-glutamate => LysW-L-glutamyl 5-phosphate. LysW-L-glutamate + ATP <=> LysW-L-glutamyl 5-phosphate + ADP (R10930, EC 2.7.2.19). Catalysed by [amino group carrier protein]-L-2-aminoadipate/L-glutamate 6-kinase: DVJ83_04430.
Step 3: LysW-L-glutamyl 5-phosphate => LysW-L-glutamate 5-semialdehyde. LysW-L-glutamyl 5-phosphate + NADPH + H+ <=> LysW-L-glutamate 5-semialdehyde + NADP+ + Orthophosphate (R10931, EC 1.2.1.106). Catalysed by [amino group carrier protein]-6-phospho-L-2-aminoadipate/5-phospho-L-glutamate reductase: DVJ83_06415.
Step 4: LysW-L-glutamate 5-semialdehyde => LysW-L-ornithine. LysW-L-glutamate 5-semialdehyde + L-Glutamate <=> LysW-L-ornithine + 2-Oxoglutarate (R10932, EC 2.6.1.-). Catalysed by [amino-group carrier protein]-gamma-(L-lysyl/L-ornithyl)-L-glutamate aminotransferase: DVJ83_07340.
Step 5: LysW-L-ornithine => L-Ornithine. LysW-L-ornithine + H2O <=> L-Ornithine + alpha-Aminoadipate carrier protein LysW (R10933, EC 3.5.1.132). Catalysed by [amino group carrier protein]-lysine/ornithine hydrolase: DVJ83_04390.

Further reactions
L-Arginine => L-Ornithine + Urea. L-Arginine + H2O <=> L-Ornithine + Urea (R00551, EC 3.5.3.1). Catalysed by arginase: rocF (DVJ83_07980).
L-Glutamate <=> Ammonia. L-Glutamate + NAD+ + H2O <=> 2-Oxoglutarate + Ammonia + NADH + H+ (R00243, EC 1.4.1.3). Catalysed by glutamate dehydrogenase (NAD(P)+): DVJ83_06330, DVJ83_06335.
L-Glutamate <=> Ammonia. L-Glutamate + NADP+ + H2O <=> 2-Oxoglutarate + Ammonia + NADPH + H+ (R00248, EC 1.4.1.3). Catalysed by glutamate dehydrogenase (NAD(P)+): DVJ83_06330, DVJ83_06335.
L-Arginine <=> L-Citrulline. 2 L-Arginine + 3 Reduced flavodoxin + 4 Oxygen <=> 2 L-Citrulline + 2 Nitric oxide + 3 Oxidized flavodoxin + 4 H2O (R11711, EC 1.14.14.47). Catalysed by nitric-oxide synthase, bacterial: DVJ83_10815.
L-Glutamine => Ammonia. L-Glutamine + H2O <=> L-Glutamate + Ammonia (R00256, EC 3.5.1.2, 6.3.5.5). Catalysed by carbamoyl-phosphate synthase large subunit: DVJ83_07940; carbamoyl-phosphate synthase small subunit: carA; phosphoribosylformylglycinamidine synthase subunit PurQ / glutaminase: DVJ83_11765.
2-Oxoglutarate => L-Glutamate. L-Aspartate + 2-Oxoglutarate <=> Oxaloacetate + L-Glutamate (R00355, EC 2.6.1.1). Catalysed by aspartate aminotransferase: DVJ83_08095.

Other genes on the map
lysW (DVJ83_00360): lysine biosynthesis protein LysW [K05826]

Modules complete in this genome
Arginine biosynthesis, ornithine => arginine (M00844)
